# Vesicle trafficking > multi-pathway trafficking regulation > clathrin coated vesicle (CCV) machinery > AP-1 trans-Golgi network cargo adaptor complex > large subunit gamma (AP1G)

Organism: Manihot esculenta
Source: MapMan bin assignment (MapMan store resource 540)

Genes assigned to this bin (2):
- LOC110615490 (AP-1 complex subunit gamma-2)
- LOC110610714 (AP-1 complex subunit gamma-2)

Identifier: 22.5.1.2.1
Parent bin: Vesicle trafficking > multi-pathway trafficking regulation > clathrin coated vesicle (CCV) machinery > AP-1 trans-Golgi network cargo adaptor complex
